Organism: Micromonas commoda
Source: MapMan bin assignment (PLAZA 5.0)

Genes assigned to this bin (2):
- MCO01G228
- MCO01G532

MapMan bin: RNA biosynthesis > DNA-dependent RNA polymerase (Pol) complexes > Pol I catalytic components > subunit 2
Identifier: 15.1.1.2
Parent bin: RNA biosynthesis > DNA-dependent RNA polymerase (Pol) complexes > Pol I catalytic components
